# ATP-dependent chromatin remodeling - Diachasma alloeum
KEGG pathway dam03082
Organism: Diachasma alloeum (Eukaryotes > Animals > Insects > Hymenoptera)
Projected from a reference pathway through KEGG orthologs, so not all of it need apply to this organism.
Class: Genetic Information Processing > Chromosome

Genes
- Iswi (107041646): chromatin-remodeling complex ATPase chain Iswi [K11654; EC 5.6.2.-]
- Acf (107043330): bromodomain adjacent to zinc finger domain protein 1A isoform X1 [K11655]
- 107040040: bromodomain adjacent to zinc finger domain protein 2B isoform X1 [K26167]
- Chrac-16 (107036340): chromatin accessibility complex protein 1 [K11656]
- Chrac-14 (107047638): DNA polymerase epsilon subunit 3 [K02326; EC 2.7.7.7]
- E(bx) (107040907): nucleosome-remodeling factor subunit NURF301 isoform X1 [K11728]
- Caf1-55 (107044928): probable histone-binding protein Caf1 [K10752]
- 107039452: chromatin complexes subunit BAP18 isoform X1 [K23406]
- Nurf-38 (107043266): inorganic pyrophosphatase [K11726; EC 3.6.1.1]
- 107039301: bromodomain-containing protein 4 [K25830]
- Mi-2 (107046212): chromodomain-helicase-DNA-binding protein Mi-2 homolog isoform X1 [K11643; EC 5.6.2.-]
- HDAC1 (107039272): histone deacetylase Rpd3 [K06067; EC 3.5.1.98]
- MBD-like (107040793): methyl-CpG-binding domain protein 3 isoform X1 [K11590]
- MTA1-like (107044641): metastasis-associated protein MTA3 [K11660]
- simj (107042880): transcriptional repressor p66-alpha isoform X1 [K23194]
- 107045378: cyclin-dependent kinase 2-associated protein 2-like [K26454]
- brm (107048202): ATP-dependent helicase brm isoform X1 [K11647; EC 5.6.2.-]
- Snr1 (107039947): SWI/SNF-related matrix-associated actin-dependent regulator of chromatin subfamily B member 1 [K11648]
- mor (107035482): SWI/SNF complex subunit SMARCC2 [K11649]
- Bap60 (107045465): brahma-associated protein of 60 kDa isoform X1 [K11650]
- Bap111 (107038594): extensin [K11651]
- Arp1 (107048773): actin-5C [K05692]
- 107048140: actin-like protein 6B [K11652]
- Bap55 (107040316): actin-like protein 6B [K11652]
- BCL7-like (107039776): B-cell CLL/lymphoma 7 protein family member B [K25605]
- osa (107043348): trithorax group protein osa isoform X1 [K11653]
- d4 (107047719): zinc finger protein DPF3 isoform X1 [K13196]
- Bap170 (107037498): AT-rich interactive domain-containing protein 2 isoform X1 [K11765]
- polybromo (107045564): protein polybromo-1 isoform X1 [K11757]
- Brd7-9 (107042835): bromodomain-containing protein 7 isoform X1 [K11723]
- Ino80 (107041990): chromatin-remodeling ATPase INO80 isoform X1 [K11665; EC 5.6.2.-]
- 107037413: INO80 complex subunit B [K11666]
- 107041014: INO80 complex subunit C [K11667]
- 107046324: INO80 complex subunit E [K11669]
- NFRKB (107036333): nuclear factor related to kappa-B-binding protein [K11671]
- 107043848: microspherule protein 1 isoform X1 [K11674]
- Rcd5 (107040408): microspherule protein 1 [K11674]
- Uch-L5 (107041332): ubiquitin carboxyl-terminal hydrolase isozyme L5 [K05610; EC 3.4.19.12]
- pont (107039827): ruvB-like helicase 1 [K04499; EC 5.6.2.4]
- rept (107046608): ruvB-like 2 [K11338; EC 5.6.2.3]
- Arp5 (107038113): actin-related protein 5 [K11672]
- Arp8 (107042413): actin-related protein 8 isoform X1 [K11673]
- 107040532: transcriptional repressor protein YY1 isoform X1 [K09201]
- 107036441: high mobility group B protein 6 [K11680]
- dom (107039633): helicase domino [K11661; EC 5.6.2.-]
- DMAP1 (107040969): DNA methyltransferase 1-associated protein 1 [K11324]
- Gas41 (107041850): YEATS domain-containing protein 4 isoform X1 [K11341]
- YL-1 (107039375): vacuolar protein sorting-associated protein 72 homolog [K11664]
- 107035421: histone H2A-like [K11251]
- 107035427: histone H2A [K11251]
- 107035429: histone H2A [K11251]
- 107035445: histone H2A [K11251]
- 107035516: histone H2A-like [K11251]
- 107035818: histone H2A [K11251]
- His2Av (107045457): histone H2A.V [K11251]
- 107048853: histone H2A-like [K11251]
- 107048854: histone H2A [K11251]
- 107048879: histone H2A [K11251]
- 107048884: histone H2A-like [K11251]
- 107048888: histone H2A [K11251]
- 107048895: histone H2A-like [K11251]
- 107048900: histone H2A-like [K11251]
- 107048966: histone H2A-like [K11251]
- Arp6 (107047876): actin-related protein 6 [K11662]
- 107048274: zinc finger HIT domain-containing protein 1 [K11663]
- Nipped-A (107040340): transformation/transcription domain-associated protein [K08874]
- MRG15 (107042486): mortality factor 4-like protein 1 isoform X1 [K11339]
- MrgBP (107044226): MRG/MORF4L-binding protein [K11343]
- Brd8 (107038417): bromodomain-containing protein 8 [K11321]
- Ing3 (107038648): inhibitor of growth protein 3 [K11319]
- E(Pc) (107038300): enhancer of polycomb homolog 1 [K11322]
- Eaf6 (107048069): chromatin modification-related protein MEAF6 [K11344]
- Tip60 (107036745): histone acetyltransferase Tip60 [K11304; EC 2.3.1.48]
